UDP-alpha-D-xylose biosynthesis in Chlamydomonas incerta

Class: Nucleotide-sugar biosynthesis. Proteins placed by automatic annotation (unreviewed entries).

Other members. Genes: HXX76_002935 (A0A835W9W8)
